Organism: Arabidopsis thaliana

Inferred computationally, by protein orthology, from the curated rice pathway; names of forms and residue numbers follow that pathway's proteins.

Steps (the source gives no order):

Step 1. 5-oxoprolinase (ATP-hydrolysing)
Reaction: OPRO + H2O + ATP → L-Glu + Pi + ADP
Location: cytosol
Catalyst: OXP1, 5-oxoprolinase (ATP-hydrolyzing) activity (EC 3.5.2.9)
Where:
  OPRO = 5-oxo-L-prolinate
  L-Glu = L-glutamate(1-)

Step 2. glutathione synthetase
Reaction: gGluCys + ATP + Gly → GSH + Pi + ADP
Location: cytosol
Catalyst: GSH2, glutathione synthase activity (EC 6.3.2.3)
Where:
  gGluCys = L-gamma-glutamyl-L-cysteinate(1-)
  Gly = glycine zwitterion
  GSH = glutathionate(1-)

Members (2): GSH2, OXP1

Name of the pathway: Gamma-glutamyl cycle
Plant Reactome R-ATH-1119342

Parent pathway: Cofactor biosyntheses